RNA polymerase in Fervidobacterium pennivorans DSM 9078

Genome GCF_000235405.2 (Thermotogota); 8 of 16 orthologous groups present.

- RpoA, DNA-directed RNA polymerase, alpha subunit/40 kD subunit (COG0202): FERPE_RS06805 (WP_014451900.1, 328 aa)
- RpoB, DNA-directed RNA polymerase, beta subunit/140 kD subunit (COG0085): FERPE_RS10110 (WP_014452529.1, 1182 aa)
- RpoC, DNA-directed RNA polymerase, beta' subunit/160 kD subunit (COG0086): FERPE_RS10105 (WP_014452528.1, 1650 aa)
- RpoD, DNA-directed RNA polymerase, sigma subunit (sigma70/sigma32) (COG0568): FERPE_RS00495 (WP_014450729.1, 371 aa)
- RpoE, DNA-directed RNA polymerase specialized sigma subunit, sigma24 family (COG1595): FERPE_RS01450 (WP_014450904.1, 207 aa), FERPE_RS04680 (WP_014451503.1, 221 aa)
- RpoN, DNA-directed RNA polymerase specialized sigma subunit, sigma54 homolog (COG1508): FERPE_RS07675 (WP_014452066.1, 304 aa)
- RpoZ, DNA-directed RNA polymerase, subunit K/omega (COG1758): FERPE_RS09650 (WP_014452439.1, 76 aa)
- FliA, DNA-directed RNA polymerase specialized sigma subunit (COG1191): FERPE_RS00885 (WP_014450801.1, 251 aa)
Not found in this genome: RpoE (COG3343), RpoEps (COG5503), RpoF (COG1460), RPB5 (COG2012), RPB7 (COG1095), RPB9 (COG1594), RPB11 (COG1761), RPC10 (COG1996)
